A KEGG organism pathway
Organism: Vagococcus hydrophili (Prokaryotes > Bacteria > Bacilli > Vagococcus)
The steps and any description are KEGG's general ones. This genome's genes are matched to them by orthology.

[Reaction sequence 1]
1) Tetrahydrofolate <=> 5,10-Methylenetetrahydrofolate. 5,10-Methylenetetrahydrofolate + Glycine + H2O <=> Tetrahydrofolate + L-Serine (R00945, EC 2.1.2.1). Catalysed by glycine hydroxymethyltransferase: G7082_10890.
2) 5,10-Methylenetetrahydrofolate <=> 5,10-Methenyltetrahydrofolate. 5,10-Methylenetetrahydrofolate + NADP+ <=> 5,10-Methenyltetrahydrofolate + NADPH (R01220, EC 1.5.1.5). Catalysed by methylenetetrahydrofolate dehydrogenase (NADP+) / methenyltetrahydrofolate cyclohydrolase: folD (G7082_02825), G7082_13515.
3) 5,10-Methenyltetrahydrofolate <=> 10-Formyltetrahydrofolate. 5,10-Methenyltetrahydrofolate + H2O <=> 10-Formyltetrahydrofolate + H+ (R01655, EC 3.5.4.9). Catalysed by methylenetetrahydrofolate dehydrogenase (NADP+) / methenyltetrahydrofolate cyclohydrolase: folD, G7082_13515; methenyltetrahydrofolate cyclohydrolase: G7082_10055.
4) 10-Formyltetrahydrofolate <=> Tetrahydrofolate. Tetrahydrofolate + Formate + ATP <=> ADP + Orthophosphate + 10-Formyltetrahydrofolate (R00943, EC 6.3.4.3). Catalysed by formate--tetrahydrofolate ligase: G7082_10060.

[Further reactions]
Tetrahydrofolate <=> 5,10-Methylenetetrahydrofolate. [Protein]-S8-aminomethyldihydrolipoyllysine + Tetrahydrofolate <=> Dihydrolipoylprotein + 5,10-Methylenetetrahydrofolate + Ammonia (R04125, EC 2.1.2.10). Catalysed by glycine cleavage system T protein (aminomethyltransferase): gcvT (G7082_13410).
5,10-Methylenetetrahydrofolate <=> Dihydrofolate. dUMP + 5,10-Methylenetetrahydrofolate <=> Dihydrofolate + dTMP (R02101, EC 2.1.1.45). Catalysed by thymidylate synthase: G7082_12715.
Dihydrofolate <=> Tetrahydrofolate. Tetrahydrofolate + NAD+ <=> Dihydrofolate + NADH + H+ (R00936, EC 1.5.1.3). Catalysed by dihydrofolate reductase: G7082_12710.
Dihydrofolate <=> Tetrahydrofolate. Tetrahydrofolate + NADP+ <=> Dihydrofolate + NADPH + H+ (R00939, EC 1.5.1.3). Catalysed by dihydrofolate reductase: G7082_12710.
5,10-Methenyltetrahydrofolate => Folinic acid. Folinic acid <=> 5,10-Methenyltetrahydrofolate + H2O (R02300, EC 2.1.2.10). Catalysed by glycine cleavage system T protein (aminomethyltransferase): gcvT.
Folinic acid => 5,10-Methenyltetrahydrofolate. ATP + Folinic acid + H+ <=> ADP + Orthophosphate + 5,10-Methenyltetrahydrofolate (R02301, EC 6.3.3.2). Catalysed by glutamate formiminotransferase / 5-formyltetrahydrofolate cyclo-ligase: ftcD (G7082_10050); 5-formyltetrahydrofolate cyclo-ligase: G7082_14165.
5-Formiminotetrahydrofolate <=> Tetrahydrofolate. 5-Formiminotetrahydrofolate + L-Glutamate <=> Tetrahydrofolate + N-Formimino-L-glutamate (R02287, EC 2.1.2.5). Catalysed by glutamate formiminotransferase / 5-formyltetrahydrofolate cyclo-ligase: ftcD.
5,10-Methenyltetrahydrofolate => Tetrahydrofolate. 5'-Phosphoribosylglycinamide + 5,10-Methenyltetrahydrofolate + H2O <=> 5'-Phosphoribosyl-N-formylglycinamide + Tetrahydrofolate (R04326, EC 2.1.2.2). Catalysed by phosphoribosylglycinamide formyltransferase 1: purN (G7082_10215).
Folinic acid => Tetrahydrofolate. Folinic acid + L-Glutamate <=> Tetrahydrofolate + N-Formyl-L-glutamate (R03189, EC 2.1.2.5). Catalysed by glutamate formiminotransferase / 5-formyltetrahydrofolate cyclo-ligase: ftcD.
10-Formyltetrahydrofolate => Tetrahydrofolate. L-Methionyl-tRNA + 10-Formyltetrahydrofolate <=> Tetrahydrofolate + N-Formylmethionyl-tRNA (R03940, EC 2.1.2.9). Catalysed by methionyl-tRNA formyltransferase: G7082_04230.
10-Formyltetrahydrofolate <=> Tetrahydrofolate. 10-Formyltetrahydrofolate + 5'-Phosphoribosylglycinamide <=> Tetrahydrofolate + 5'-Phosphoribosyl-N-formylglycinamide (R04325, EC 2.1.2.2). Catalysed by phosphoribosylglycinamide formyltransferase 1: purN.
10-Formyltetrahydrofolate <=> Tetrahydrofolate. 10-Formyltetrahydrofolate + 1-(5'-Phosphoribosyl)-5-amino-4-imidazolecarboxamide <=> Tetrahydrofolate + 1-(5'-Phosphoribosyl)-5-formamido-4-imidazolecarboxamide (R04560, EC 2.1.2.3). Catalysed by phosphoribosylaminoimidazolecarboxamide formyltransferase / IMP cyclohydrolase: purH (G7082_10220).
Folate => Tetrahydrofolate. Tetrahydrofolate + 2 NAD+ <=> Folate + 2 NADH + 2 H+ (R00937, EC 1.5.1.3). Catalysed by dihydrofolate reductase: G7082_12710.
Folate => Tetrahydrofolate. Tetrahydrofolate + 2 NADP+ <=> Folate + 2 NADPH + 2 H+ (R00940, EC 1.5.1.3). Catalysed by dihydrofolate reductase: G7082_12710.
Folate <=> Dihydrofolate. Dihydrofolate + NAD+ <=> Folate + NADH + H+ (R02235, EC 1.5.1.3). Catalysed by dihydrofolate reductase: G7082_12710.
Folate <=> Dihydrofolate. Dihydrofolate + NADP+ <=> Folate + NADPH + H+ (R02236, EC 1.5.1.3). Catalysed by dihydrofolate reductase: G7082_12710.

The pathway described above: One carbon pool by folate - Vagococcus hydrophili
KEGG pathway vhy00670
Class: Metabolism > Metabolism of cofactors and vitamins

[Modules complete in this genome]
C1-unit interconversion, prokaryotes (M00140)
Glycine cleavage system (M00621)
